# Pseudomonas chlororaphis subsp. piscium DTR133

Carbohydrate-active enzymes of this genome, by CAZy family (locus or protein name [GenBank protein]).
Taxonomy ID: 1513890
Lineage: cellular organisms; Bacteria; Pseudomonadati; Pseudomonadota; Gammaproteobacteria; Pseudomonadales; Pseudomonadaceae; Pseudomonas; Pseudomonas chlororaphis group; Pseudomonas chlororaphis
Glycoside Hydrolases (GH) in 40 proteins; GlycosylTransferases (GT) in 50 proteins; Polysaccharide Lyases (PL) in 3 proteins; Carbohydrate Esterases (CE) in 4 proteins; Auxiliary Activitys (AA) in 3 proteins; Carbohydrate-Binding Modules (CBM) in 12 proteins

GH3
  C4K34_1438 [AZC55620.1]
  C4K34_2045 [AZC56220.1]
GH13
  C4K34_2970 [AZC57135.1]
  C4K34_5086 [AZC59228.1]
  C4K34_2962 [AZC57127.1]
  C4K34_2961 [AZC57126.1]
GH17
  C4K34_1788 [AZC55968.1]
GH17+GT2
  C4K34_1171 [AZC55355.1]
GH18
  C4K34_3412 [AZC57577.1]
GH18+CBM12
  C4K34_2179 [AZC56345.1]
GH19
  C4K34_1307 (fragment) [AZC55491.1]
  C4K34_1264 [AZC55448.1]
  C4K34_2112 [AZC56287.1]
  C4K34_1310 [AZC55494.1]
GH23
  C4K34_4460 [AZC58611.1]
  C4K34_2422 [AZC56587.1]
  C4K34_2031 [AZC56206.1]
  C4K34_1080 [AZC55264.1]
  C4K34_4493 [AZC58644.1]
GH23+CBM50+CBM50
  C4K34_2839 [AZC57004.1]
GH24
  C4K34_5831 [AZC59951.1]
GH39
  C4K34_5456 [AZC59590.1]
GH50
  C4K34_1372 [AZC55554.1]
GH68
  C4K34_5144 [AZC59285.1]
GH73
  C4K34_1685 [AZC55865.1]
GH77
  C4K34_2971 [AZC57136.1]
GH102
  C4K34_5961 [AZC60081.1]
GH103
  C4K34_5618 [AZC59748.1]
  C4K34_5611 [AZC59741.1]
GH186
  C4K34_0427 [AZC54621.1]
  C4K34_1120 [AZC55304.1]
GHnc
  C4K34_3098 [AZC57263.1]
  C4K34_3860 [AZC58022.1]
  C4K34_0261 [AZC54457.1]
  C4K34_1885 [AZC56061.1]
  C4K34_5617 [AZC59747.1]
GT2
  C4K34_3138 [AZC57303.1]
  C4K34_3087 [AZC57252.1]
  C4K34_0185 [AZC54382.1]
  C4K34_5452 [AZC59586.1]
  C4K34_5058 [AZC59200.1]
  C4K34_0489 [AZC54683.1]
  C4K34_3117 [AZC57282.1]
  C4K34_3088 [AZC57253.1]
  C4K34_0428 [AZC54622.1]
  C4K34_1037 [AZC55221.1]
GT2+GT2
  C4K34_1696 [AZC55876.1]
  C4K34_1688 [AZC55868.1]
GT4
  C4K34_3090 [AZC57255.1]
  C4K34_4934 [AZC59076.1]
  C4K34_0520 [AZC54714.1]
  C4K34_0531 [AZC54725.1]
  C4K34_6365 [AZC60485.1]
  C4K34_0960 [AZC55144.1]
  C4K34_6364 [AZC60484.1]
  C4K34_5458 [AZC59592.1]
  C4K34_6361 [AZC60481.1]
  C4K34_5457 [AZC59591.1]
  C4K34_4518 [AZC58669.1]
  C4K34_6360 [AZC60480.1]
  C4K34_0526 [AZC54720.1]
  C4K34_4524 (fragment) [AZC58675.1]
  C4K34_6366 [AZC60486.1]
  C4K34_5455 [AZC59589.1]
GT5
  C4K34_2973 [AZC57138.1]
GT9
  C4K34_0518 [AZC54712.1]
  C4K34_0519 [AZC54713.1]
GT19
  C4K34_1195 [AZC55379.1]
GT28
  C4K34_5194 [AZC59335.1]
GT30
  C4K34_0544 [AZC54738.1]
GT35
  C4K34_0406 [AZC54600.1]
GT51
  C4K34_0458 [AZC54652.1]
  C4K34_5413 [AZC59547.1]
  C4K34_6023 [AZC60143.1]
  C4K34_0690 [AZC54882.1]
GT73
  C4K34_5847 (fragment) [AZC59967.1]
GT83
  C4K34_3135 [AZC57300.1]
GT104
  C4K34_4470 [AZC58621.1]
GT119
  C4K34_5195 [AZC59336.1]
  C4K34_5619 [AZC59749.1]
GT121
  C4K34_0533 [AZC54727.1]
  C4K34_3089 [AZC57254.1]
GTnc
  C4K34_3439 [AZC57604.1]
  C4K34_1700 [AZC55880.1]
  C4K34_0529 [AZC54723.1]
PL5
  C4K34_1031 [AZC55215.1]
PL7
  C4K34_5950 [AZC60070.1]
PLnc
  C4K34_4519 [AZC58670.1]
CE4
  C4K34_4591 [AZC58742.1]
CE4+GH153
  C4K34_0184 [AZC54381.1]
CE9
  C4K34_1086 [AZC55270.1]
CE11
  C4K34_5188 [AZC59329.1]
AA10
  C4K34_3413 [AZC57578.1]
  C4K34_2178 [AZC56344.1]
AA10+CBM73
  C4K34_5320 [AZC59460.1]
CBM48+GH13
  C4K34_2968 [AZC57133.1]
  C4K34_2963 [AZC57128.1]
  C4K34_2972 [AZC57137.1]
CBM50
  C4K34_0573 [AZC54767.1]
  C4K34_0022 [AZC54225.1]
  C4K34_5261 [AZC59402.1]
  C4K34_3078 [AZC57243.1]
  C4K34_0314 [AZC54510.1]
  C4K34_1213 [AZC55397.1]